Histidine metabolism in Sanguibacter suarezii NBRC 16159
Subsystem of EMBL GEMs Sanguibacter suarezii NBRC 16159, a genome-scale metabolic model of Sanguibacter suarezii NBRC 16159. It holds 10 reactions and 11 genes.
The model file names no subsystems; reactions are grouped by the subsystem or pathway that their identifiers have in BiGG, VMH, KEGG or MetaCyc, so a group may be only a fragment of its pathway.

reaction | equation | compartment | EC | gene rule | PMID
Phosphoribosylpyrophosphate synthetase | ATP + Alpha-D-Ribose 5-phosphate ⇌ AMP + H+ + 5-Phospho-alpha-D-ribose 1-diphosphate | cytosol | 2.7.6.1 | WP_066465345.1 | -
ATP phosphoribosyltransferase | ATP + 5-Phospho-alpha-D-ribose 1-diphosphate → Diphosphate + 1-(5-Phosphoribosyl)-ATP | cytosol | 2.4.2.17 | WP_066462635.1 | -
Phosphoribosyl-ATP pyrophosphatase | H2O + 1-(5-Phosphoribosyl)-ATP → H+ + Diphosphate + 1-(5-Phosphoribosyl)-AMP | cytosol | 3.6.1.31 | WP_066462630.1 | -
Phosphoribosyl-AMP cyclohydrolase | H2O + 1-(5-Phosphoribosyl)-AMP → 1-(5-Phosphoribosyl)-5-[(5-phosphoribosylamino)methylideneamino]imidazole-4-carboxamide | cytosol | 3.5.4.19 | WP_066463101.1 | -
1-(5-phosphoribosyl)-5-[(5-phosphoribosylamino)methylideneamino)imidazole-4-carboxamide isomerase | 1-(5-Phosphoribosyl)-5-[(5-phosphoribosylamino)methylideneamino]imidazole-4-carboxamide ⇌ 5-[(5-phospho-1-deoxyribulos-1-ylamino)methylideneamino]-1-(5-phosphoribosyl)imidazole-4-carboxamide | cytosol | 5.3.1.16 | WP_066463396.1 | -
Imidazole-glycerol-3-phosphate synthase | L-Glutamine + 5-[(5-phospho-1-deoxyribulos-1-ylamino)methylideneamino]-1-(5-phosphoribosyl)imidazole-4-carboxamide → 5-Amino-1-(5-Phospho-D-ribosyl)imidazole-4-carboxamide + D-erythro-1-(Imidazol-4-yl)glycerol 3-phosphate + L-Glutamate + H+ | cytosol | 4.1.3.- | WP_066463105.1 | -
Imidazoleglycerol-phosphate dehydratase | D-erythro-1-(Imidazol-4-yl)glycerol 3-phosphate → H2O + 3-(Imidazol-4-yl)-2-oxopropyl phosphate | cytosol | 4.2.1.19 | WP_066463402.1 | -
Histidinol-phosphate transaminase | L-Glutamate + 3-(Imidazol-4-yl)-2-oxopropyl phosphate → 2-Oxoglutarate + L-Histidinol phosphate | cytosol | 2.6.1.9 | WP_066460562.1 or WP_066463854.1 | -
Histidinol-phosphatase | H2O + L-Histidinol phosphate → L-Histidinol + Phosphate | cytosol | 3.1.3.15 | WP_066465028.1 | -
Histidinol dehydrogenase | H2O + L-Histidinol + 2 NAD+ → 3 H+ + L-Histidine + 2 NADH | cytosol | 1.1.1.23 | WP_066463406.1 | -

Genes: WP_066462635.1, WP_066463406.1, WP_066465028.1, WP_066460562.1, WP_066463854.1, WP_066463105.1, WP_066463402.1, WP_066463101.1, WP_066462630.1, WP_066463396.1, WP_066465345.1